Gemmobacter-aquarius (paromita98/RECONSTRUCTION-OF-GENOME-SCALE-METABOLIC-MODEL): sitosterol degradation to androstenedione
Organism: Paragemmobacter aquarius
22 reactions and 1 gene.

reaction | equation | compartment | EC | gene rule | PMID
rxn00598_c0: Succinyl-CoA:acetyl-CoA C-acyltransferase | CoA + 3-Oxoadipyl-CoA → Acetyl-CoA + Succinyl-CoA | cytosol | 2.3.1.9, 2.3.1.16 | - | -
rxn00676_c0: acetyl-CoA:propanoyl-CoA 2-C-acetyltransferase | Acetyl-CoA + Propionyl-CoA ⇌ CoA + 2-Methylacetoacetyl-CoA | cytosol | 2.3.1.9, 2.3.1.16 | - | -
rxn00874_c0: butanoyl-CoA:acetyl-CoA C-butanoyltransferase | Acetyl-CoA + Butyryl-CoA ⇌ CoA + 3-Oxohexanoyl-CoA | cytosol | 2.3.1.9, 2.3.1.16 | - | -
rxn02680_c0: Octanoyl-CoA:acetyl-CoA C-acyltransferase | Acetyl-CoA + Octanoyl-CoA ⇌ CoA + 3-Oxodecanoyl-CoA | cytosol | 2.3.1.9, 2.3.1.16 | - | -
rxn02804_c0: myristoyl-CoA:acetylCoA C-myristoyltransferase | Acetyl-CoA + Myristoyl-CoA ⇌ CoA + 3-Oxopalmitoyl-CoA | cytosol | 2.3.1.9, 2.3.1.16 | - | -
rxn03243_c0: Decanoyl-CoA:acetyl-CoA C-acyltransferase | Acetyl-CoA + Decanoyl-CoA ⇌ CoA + 3-Oxododecanoyl-CoA | cytosol | 2.3.1.9, 2.3.1.16 | - | -
rxn03248_c0: Hexanoyl-CoA:acetyl-CoA C-acyltransferase | Acetyl-CoA + Hexanoyl-CoA ⇌ CoA + 3-Oxooctanoyl-CoA | cytosol | 2.3.1.9, 2.3.1.16 | - | -
rxn03796_c0: rxn03796 | CoA + Benzoyl acetyl-CoA ⇌ H+ + Acetyl-CoA + Benzoyl-CoA | cytosol | 2.3.1.9, 2.3.1.16 | - | -
rxn05831_c0: Acyl-CoA:acetyl-CoA C-acyltransferase | Acetyl-CoA + Acyl-CoA ⇌ CoA + 3-Oxoacyl-CoA | cytosol | 2.3.1.9, 2.3.1.16 | - | -
rxn06510_c0: Lauroyl-CoA:acetyl-CoA C-acyltransferase | Acetyl-CoA + Lauroyl-CoA ⇌ CoA + 3-Oxotetradecanoyl-CoA | cytosol | 2.3.1.9, 2.3.1.16 | - | -
rxn07681_c0: rxn07681 | Acetyl-CoA + OPC6-CoA ⇌ CoA + 3-Oxo-OPC8-CoA | cytosol | 2.3.1.9, 2.3.1.16 | - | -
rxn07685_c0: rxn07685 | Acetyl-CoA + OPC4-CoA ⇌ CoA + 3-Oxo-OPC6-CoA | cytosol | 2.3.1.9, 2.3.1.16 | - | -
rxn07689_c0: rxn07689 | Acetyl-CoA + (+)-7-Isojasmonic acid CoA ⇌ CoA + 3-Oxo-OPC4-CoA | cytosol | 2.3.1.9, 2.3.1.16 | - | -
rxn07727_c0: rxn07727 | Acetyl-CoA + (4Z,7Z,10Z,13Z,16Z,19Z)-Docosahexaenoyl-CoA ⇌ CoA + (6Z,9Z,12Z,15Z,18Z,21Z)-3-Oxotetracosahexa-6,9,12,15,18,21-enoyl-CoA | cytosol | 2.3.1.9, 2.3.1.16 | - | -
rxn07743_c0: rxn07743 | Acetyl-CoA + (4Z,7Z,10Z,13Z,16Z)-Docosapentaenoyl-CoA ⇌ CoA + (6Z,9Z,12Z,15Z,18Z)-3-Oxotetracosapenta-6,9,12,15,18-enoyl-CoA | cytosol | 2.3.1.9, 2.3.1.16 | - | -
rxn07880_c0: 7-methyl-3-oxo-6-octenoyl-CoA:acetyl-CoA C-acyltransferase | CoA + 7-Methyl-3-oxo-6-octenoyl-CoA ⇌ Acetyl-CoA + 5-Methylhex-4-enoyl-CoA | cytosol | 2.3.1.9, 2.3.1.16 | - | -
rxn07884_c0: 3-methylcrotonyl-CoA:acetyl-CoA C-acyltransferase | CoA + 5-Methyl-3-oxo-4-hexenoyl-CoA ⇌ H+ + Acetyl-CoA + Dimethylacryloyl-CoA | cytosol | 2.3.1.9, 2.3.1.16 | - | -
rxn08767_c0: 3-ketoacyl-CoA thiolase | CoA + 3-Oxostearoyl-CoA → H+ + Acetyl-CoA + Palmitoyl-CoA | cytosol | 2.3.1.9, 2.3.1.16 | - | -
rxn02639_c0: 3alpha,7alpha,12alpha-trihydroxy-5beta-cholanoyl-CoA:propanoyl-CoA C-acyltransferase | Propionyl-CoA + Choloyl-CoA ⇌ CoA + 3alpha,7alpha,12alpha-Trihydroxy-5beta-24-oxocholestanoyl-CoA | cytosol | 2.3.1.176, 2.3.1.154 | NZ_CP028918_1_3271499_3272707 | -
rxn03288_c0: acetyl-CoA C-acyltransferase, putative / 3-ketoacyl-CoA thiolase, putative | CoA + 3alpha,7alpha-Dihydroxy-5beta-24-oxocholestanoyl-CoA → Propionyl-CoA + Chenodeoxyglycocholoyl-CoA | cytosol | 2.3.1.9, 2.3.1.16 | - | -
rxn03636_c0: 4,8,12-Trimethyltridecanoyl-CoA:propanoyl-CoA C2-4,8,12-trimethyltridecanoyltransferase | Propionyl-CoA + 4,8,12-Trimethyltridecanoyl-CoA ⇌ CoA + 3-Oxopristanoyl-CoA | cytosol | 2.3.1.176, 2.3.1.154 | NZ_CP028918_1_3271499_3272707 | -
rxn14138_c0: Propanoyl-CoA:acetyl-CoA C-acyltransferase | Propionyl-CoA + Chenodeoxycholoyl-CoA ⇌ CoA + 3alpha,7alpha-Dihydroxy-5beta-24-oxocholestanoyl-CoA | cytosol | 2.3.1.176, 2.3.1.154 | NZ_CP028918_1_3271499_3272707 | -